EMBL GEMs Parvularcula bermudensis HTCC2503: Membrane Metabolism
Organism: Parvularcula bermudensis HTCC2503
9 reactions and 1 gene.
The model file names no subsystems; reactions are grouped by the subsystem or pathway that their identifiers have in BiGG, VMH, KEGG or MetaCyc, so a group may be only a fragment of its pathway.

1. FASm220
   3 H+ + (S)-Methylmalonyl-CoA + 2 NADPH + Arachidic acid → CO2 + CoA + H2O + 2 NADP+ + Methyl behenic acid  (cytosol)
   Genes: WP_013300526.1

2. FASm240
   3 H+ + (S)-Methylmalonyl-CoA + 2 NADPH + Methyl behenic acid → CO2 + CoA + H2O + 2 NADP+ + Dimethyl lignoceric acid  (cytosol)
   Genes: WP_013300526.1

3. FASm260
   3 H+ + (S)-Methylmalonyl-CoA + 2 NADPH + Dimethyl lignoceric acid → CO2 + CoA + H2O + 2 NADP+ + Tri-methyl hexacosanoate  (cytosol)
   Genes: WP_013300526.1

4. FASm280
   3 H+ + (S)-Methylmalonyl-CoA + 2 NADPH + Tri-methyl hexacosanoate → CO2 + CoA + H2O + 2 NADP+ + Tetra-methyl octacosanoate  (cytosol)
   Genes: WP_013300526.1

5. PDIMAS
   2 H+ + 2 Tetra-methyl octacosanoate + Phthiocerol A → 2 H2O + Phthiocerol dimycocerosate A (Mtb)  (cytosol)

6. PREPTHS
   14 H+ + 2 Malonyl-CoA + 2 (S)-Methylmalonyl-CoA + 10 NADPH + Eicosanoyl-ACP (n-C20:0) → 2 CO2 + 4 CoA + 5 H2O + 10 NADP+ + Phthiocerol precursor bound ACP  (cytosol)

7. PREPHACPH
   H2O + Phthiocerol precursor bound ACP → Acyl carrier protein + H+ + Phthiocerol precursor  (cytosol)

8. PHTHDLS
   H+ + Phthiocerol precursor → CO2 + Phthiodolone  (cytosol)

9. PHTHS
   S-Adenosyl-L-methionine + NADPH + Phthiodolone → S-Adenosyl-L-homocysteine + NADP+ + Phthiocerol A  (cytosol)